2-deoxy-D-ribose 1-phosphate degradation in Halorarum halophilum

Class: Carbohydrate degradation. Proteins placed by automatic annotation (unreviewed entries).

Sub-pathway: D-glyceraldehyde 3-phosphate and acetaldehyde from 2-deoxy-alpha-D-ribose 1-phosphate
Step 2 of 2: deoxyribose-phosphate aldolase (EC 4.1.2.4). Genes: deoC (HUG10_01565, A0A7D5GA38)
  2-deoxy-D-ribose 5-phosphate = D-glyceraldehyde 3-phosphate + acetaldehyde [RHEA:12821]
